AGORA2 Bacillus cereus Rock3 28: Unassigned
Organism: Bacillus cereus Rock3 28
5 reactions and 10 genes.

1. Propanoate:CoA ligase (AMP-forming) irreversible
   ATP + H+ + Propionate → Propinol adenylate + Diphosphate  (cytosol)
   Genes: Bacillus_cereus_Rock3_28__.RAST.CDS.5992 or Bacillus_cereus_Rock3_28__.RAST.CDS.4486

2. Propinol Adenylate:Coa Ligase (AMP-Forming) Ec:6.2.1.17 Ec:6.2.1.1
   Propinol adenylate + CoA ⇌ AMP + H+ + Propanoyl-CoA  (cytosol)
   Genes: Bacillus_cereus_Rock3_28__.RAST.CDS.4486 or Bacillus_cereus_Rock3_28__.RAST.CDS.5992

3. ATP:(R)-Glycerate 3-Phosphotransferase Ec:2.7.1.31
   ATP + D-glycerate → 3-Phospho-D-glycerate + ADP + H+  (cytosol)
   Genes: Bacillus_cereus_Rock3_28__.RAST.CDS.162 or Bacillus_cereus_Rock3_28__.RAST.CDS.2095 or Bacillus_cereus_Rock3_28__.RAST.CDS.1370 or Bacillus_cereus_Rock3_28__.RAST.CDS.388 or Bacillus_cereus_Rock3_28__.RAST.CDS.731 or Bacillus_cereus_Rock3_28__.RAST.CDS.2836

4. Isocitrate:NADP+ Oxidoreductase (Decarboxylating) Ec:1.1.1.42
   Isocitrate + NADP+ ⇌ oxalatosuccinate(3-) + H+ + NADPH  (cytosol)
   Genes: Bacillus_cereus_Rock3_28__.RAST.CDS.4560 or Bacillus_cereus_Rock3_28__.RAST.CDS.5491

5. Oxalosuccinate:NADP+ Oxidoreductase (Decarboxylating) Ec:1.1.1.42
   oxalatosuccinate(3-) + H+ → 2-Oxoglutarate + CO2  (cytosol)
   Genes: Bacillus_cereus_Rock3_28__.RAST.CDS.5491 or Bacillus_cereus_Rock3_28__.RAST.CDS.4560

Genes: Bacillus_cereus_Rock3_28__.RAST.CDS.5491, Bacillus_cereus_Rock3_28__.RAST.CDS.4560, Bacillus_cereus_Rock3_28__.RAST.CDS.4486, Bacillus_cereus_Rock3_28__.RAST.CDS.5992, Bacillus_cereus_Rock3_28__.RAST.CDS.162, Bacillus_cereus_Rock3_28__.RAST.CDS.2095, Bacillus_cereus_Rock3_28__.RAST.CDS.1370, Bacillus_cereus_Rock3_28__.RAST.CDS.388, Bacillus_cereus_Rock3_28__.RAST.CDS.731, Bacillus_cereus_Rock3_28__.RAST.CDS.2836